Organism: Chlamydomonas reinhardtii
Source: MapMan bin assignment (MapMan 3, JGI v5.5)

Prokaryotic (1):
- CHLRE_16g690500v5 (uncharacterized protein)

MapMan bin: protein > synthesis > ribosome biogenesis > pre-rRNA processing and modifications > snoRNPs;protein > synthesis > ribosomal protein > eukaryotic > 60S subunit > L7/L30/S12;protein > synthesis > ribosomal protein
Parent bin: protein > synthesis > ribosome biogenesis > pre-rRNA processing and modifications > snoRNPs;protein > synthesis > ribosomal protein > eukaryotic > 60S subunit > L7/L30/S12;protein > synthesis
Child terms with annotated genes: protein > synthesis > ribosome biogenesis > pre-rRNA processing and modifications > snoRNPs;protein > synthesis > ribosomal protein > eukaryotic > 60S subunit > L7/L30/S12;protein > synthesis > ribosomal protein > prokaryotic (1)
